A KEGG organism pathway
Organism: Macrococcus equi (Prokaryotes > Bacteria > Bacilli > Macrococcus)
Projected from a reference pathway through KEGG orthologs, so not all of it need apply to this organism.
Only part of this genome's gene assignments is listed here.

Reaction sequence 1 (genes listed for only part of it):
Step 1: L-Glutamate => L-Glutamyl-tRNA(Glu). Reaction R05578.
Step 2: L-Glutamyl-tRNA(Glu) => (S)-4-Amino-5-oxopentanoate. L-Glutamyl-tRNA(Glu) + NADPH + H+ <=> (S)-4-Amino-5-oxopentanoate + tRNA(Glu) + NADP+ (R04109, EC 1.2.1.70). Catalysed by glutamyl-tRNA reductase: hemA (ACMGE4_03180).
Step 3: (S)-4-Amino-5-oxopentanoate => 5-Aminolevulinate. Reaction R02272.
Step 4: 5-Aminolevulinate => Porphobilinogen. 2 5-Aminolevulinate <=> Porphobilinogen + 2 H2O (R00036, EC 4.2.1.24). Catalysed by porphobilinogen synthase: hemB (ACMGE4_03200).
Step 5: Porphobilinogen => Hydroxymethylbilane. 4 Porphobilinogen + H2O <=> Hydroxymethylbilane + 4 Ammonia (R00084, EC 2.5.1.61). Catalysed by hydroxymethylbilane synthase: hemC (ACMGE4_03190).
Step 6: Hydroxymethylbilane => Uroporphyrinogen III. Hydroxymethylbilane <=> Uroporphyrinogen III + H2O (R03165, EC 4.2.1.75). Catalysed by uroporphyrinogen III methyltransferase / synthase: cobA (ACMGE4_02970).
Step 7: Uroporphyrinogen III => Coproporphyrinogen III. Uroporphyrinogen III <=> Coproporphyrinogen III + 4 CO2 (R03197, EC 4.1.1.37). Catalysed by uroporphyrinogen decarboxylase: hemE (ACMGE4_01790).
Step 8: Coproporphyrinogen III => Protoporphyrinogen IX. Reaction R03220 or R06895.
Step 9: Protoporphyrinogen IX => Protoporphyrin. Protoporphyrinogen IX + 3 Oxygen <=> Protoporphyrin + 3 Hydrogen peroxide (R03222, EC 1.3.3.4). Catalysed by protoporphyrinogen/coproporphyrinogen III oxidase: hemY (ACMGE4_01800).
Step 10: Protoporphyrin => Heme. Protoporphyrin + Fe2+ <=> Heme + 2 H+ (R00310, EC 4.98.1.1). Catalysed by protoporphyrin/coproporphyrin ferrochelatase: hemH (ACMGE4_01795).

Reaction sequence 2 (genes listed for only part of it):
Step 1: L-Glutamyl-tRNA(Glu) => (S)-4-Amino-5-oxopentanoate. Reaction R04109 (hemA), as in step 2 of reaction sequence 1.
Step 2: (S)-4-Amino-5-oxopentanoate => 5-Aminolevulinate. Reaction R02272.
Step 3: 5-Aminolevulinate => Porphobilinogen. Reaction R00036 (hemB), as in step 4 of reaction sequence 1.
Step 4: Porphobilinogen => Hydroxymethylbilane. Reaction R00084 (hemC), as in step 5 of reaction sequence 1.
Step 5: Hydroxymethylbilane => Uroporphyrinogen III. Reaction R03165 (cobA), as in step 6 of reaction sequence 1.
Step 6: Uroporphyrinogen III => Coproporphyrinogen III. Reaction R03197 (hemE), as in step 7 of reaction sequence 1.
Step 7: Coproporphyrinogen III => Coproporphyrin III. Coproporphyrinogen III + 3 Oxygen <=> Coproporphyrin III + 3 Hydrogen peroxide (R04178, EC 1.3.3.15). Catalysed by protoporphyrinogen/coproporphyrinogen III oxidase: hemY.
Step 8: Coproporphyrin III => Fe-coproporphyrin III. Fe-coproporphyrin III + 2 H+ <=> Coproporphyrin III + Fe2+ (R11329, EC 4.99.1.9). Catalysed by protoporphyrin/coproporphyrin ferrochelatase: hemH.
Step 9: Fe-coproporphyrin III => Heme. Reaction R11522.

Further reactions:
  Uroporphyrinogen III => Precorrin 2. 2 S-Adenosyl-L-methionine + Uroporphyrinogen III <=> 2 S-Adenosyl-L-homocysteine + Precorrin 2 (R03194, EC 2.1.1.107). Catalysed by uroporphyrinogen III methyltransferase / synthase: cobA.
  Uroporphyrinogen I => Coproporphyrinogen I. Uroporphyrinogen I <=> Coproporphyrinogen I + 4 CO2 (R04972, EC 4.1.1.37). Catalysed by uroporphyrinogen decarboxylase: hemE.
  Heme => Heme O. Heme + H2O + trans,trans-Farnesyl diphosphate <=> Heme O + Diphosphate (R07411, EC 2.5.1.141). Catalysed by heme o synthase: cyoE (ACMGE4_06405).

Name of this pathway: Porphyrin metabolism - Macrococcus equi
KEGG pathway maeq00860
Class: Metabolism > Metabolism of cofactors and vitamins

Porphyrins are a group of chemical compounds with the backbone ring structure consisting of four linked pyrrole units. Metal complexes of porphyrins, as well as those of corrinoids with the one-carbon shorter ring structure, play important biological roles. They include iron-containing heme, magnesium-containing chlorophyll, nickel-containing coenzyme F430 and cobalt-containing cobamide (such as vitamin B12 coenzyme) as shown in this map.
